Tetrahydrofolate interconversion in Gossypium harknessii

Class: One-carbon metabolism. Proteins placed by automatic annotation (unreviewed entries).

Member: glycine hydroxymethyltransferase (EC 2.1.2.1). Genes: Gohar_008602 (A0A7J9GMD5), Gohar_009746 (A0A7J9GNR9), Gohar_011567 (A0A7J9GUC2), Gohar_011566 (A0A7J9GV35), Gohar_013523 (A0A7J9H0J9), Gohar_022752 (A0A7J9HAZ1), Gohar_024118 (A0A7J9HHK4), Gohar_002548 (A0A7J9HL70), Gohar_026847 (A0A7J9HTD7), Gohar_026848 (A0A7J9HUC7), Gohar_020883 (A0A7J9HZ42)
  (6R)-5,10-methylene-5,6,7,8-tetrahydrofolate + glycine + H2O = (6S)-5,6,7,8-tetrahydrofolate + L-serine [RHEA:15481]
Member: methylenetetrahydrofolate reductase (NADH) (EC 1.5.1.54); methylenetetrahydrofolate reductase [NAD(P)H] (EC 1.5.1.20). Genes: Gohar_028389 (A0A7J9I6K3), Gohar_019489 (A0A7J9ID74)
  (6S)-5-methyl-5,6,7,8-tetrahydrofolate + NAD(+) = (6R)-5,10-methylene-5,6,7,8-tetrahydrofolate + NADH + H(+) [RHEA:19821]
